Isopentenyl diphosphate biosynthesis via DXP pathway in Calorimonas adulescens

Class: Isoprenoid biosynthesis. Proteins placed by automatic annotation (unreviewed entries).

Sub-pathway: isopentenyl diphosphate from 1-deoxy-D-xylulose 5-phosphate
Step 1 of 6: 1-deoxy-D-xylulose-5-phosphate reductoisomerase (EC 1.1.1.267). Genes: dxr (FWJ32_00075, A0A5D8QH57)
  2-C-methyl-D-erythritol 4-phosphate + NADP(+) = 1-deoxy-D-xylulose 5-phosphate + NADPH + H(+) [RHEA:13717]
Step 2 of 6: 2-C-methyl-D-erythritol 4-phosphate cytidylyltransferase (EC 2.7.7.60). Genes: ispD (FWJ32_03565, A0A5D8QDV7)
  2-C-methyl-D-erythritol 4-phosphate + CTP + H(+) = 4-CDP-2-C-methyl-D-erythritol + diphosphate [RHEA:13429]
Step 3 of 6: 4-(cytidine 5'-diphospho)-2-C-methyl-D-erythritol kinase (EC 2.7.1.148). Genes: ispE (FWJ32_02645, A0A5D8QED5)
  4-CDP-2-C-methyl-D-erythritol + ATP = 4-CDP-2-C-methyl-D-erythritol 2-phosphate + ADP + H(+) [RHEA:18437]
Step 4 of 6: 2-C-methyl-D-erythritol 2,4-cyclodiphosphate synthase (EC 4.6.1.12). Genes: ispF (FWJ32_03575, A0A5D8QGP2)
  4-CDP-2-C-methyl-D-erythritol 2-phosphate = 2-C-methyl-D-erythritol 2,4-cyclic diphosphate + CMP [RHEA:23864]
Step 5 of 6: (E)-4-hydroxy-3-methylbut-2-enyl-diphosphate synthase (flavodoxin) (EC 1.17.7.3). Genes: ispG (FWJ32_00065, A0A5D8QGG9)
  (2E)-4-hydroxy-3-methylbut-2-enyl diphosphate + oxidized [flavodoxin] + H2O + 2 H(+) = 2-C-methyl-D-erythritol 2,4-cyclic diphosphate + reduced [flavodoxin] [RHEA:43604]
Step 6 of 6: 4-hydroxy-3-methylbut-2-enyl diphosphate reductase (EC 1.17.7.4). Genes: ispH (FWJ32_11920, A0A5D8Q8U9)
  dimethylallyl diphosphate + 2 oxidized [2Fe-2S]-[ferredoxin] + H2O = (2E)-4-hydroxy-3-methylbut-2-enyl diphosphate + 2 reduced [2Fe-2S]-[ferredoxin] + 2 H(+) [RHEA:24825]
  isopentenyl diphosphate + 2 oxidized [2Fe-2S]-[ferredoxin] + H2O = (2E)-4-hydroxy-3-methylbut-2-enyl diphosphate + 2 reduced [2Fe-2S]-[ferredoxin] + 2 H(+) [RHEA:24488]
